Organism: Paenibacillus popilliae ATCC 14706. Proteins placed by automatic annotation (unreviewed entries).

Sub-pathway: AMP from IMP
Step 1 of 2: adenylosuccinate synthase (EC 6.3.4.4). Genes: purA (PPOP_1066, M9LGM2)
  IMP + L-aspartate + GTP = N(6)-(1,2-dicarboxyethyl)-AMP + GDP + phosphate + 2 H(+) [RHEA:15753]
Step 2 of 2: adenylosuccinate lyase (EC 4.3.2.2). Genes: PPOP_3485 (M9LCX4)
  N(6)-(1,2-dicarboxyethyl)-AMP = fumarate + AMP [RHEA:16853]
  (2S)-2-[5-amino-1-(5-phospho-beta-D-ribosyl)imidazole-4-carboxamido]succinate = 5-amino-1-(5-phospho-beta-D-ribosyl)imidazole-4-carboxamide + fumarate [RHEA:23920]

Pathway: AMP biosynthesis via de novo pathway (purine metabolism) in Paenibacillus popilliae ATCC 14706.
